Lipoprotein biosynthesis (signal peptide cleavage) in Thiogranum longum

Class: Protein modification. Proteins placed by automatic annotation (unreviewed entries).

Other members. Genes: lspA (DFR30_2448, A0A4R1HPE5)
